UMP biosynthesis via salvage pathway in Deinococcus koreensis

Class: Pyrimidine metabolism. Proteins placed by automatic annotation (unreviewed entries).

Sub-pathway: UMP from uracil
Step 1 of 1: uracil phosphoribosyltransferase (EC 2.4.2.9). Genes: upp (CVO96_00100, A0A2K3UTU7)
  UMP + diphosphate = 5-phospho-alpha-D-ribose 1-diphosphate + uracil [RHEA:13017]

Sub-pathway: UMP from uridine
Step 1 of 1: uridine/cytidine kinase (EC 2.7.1.48). Genes: udk (CVO96_10460, A0A2K3UYY8)
  cytidine + ATP = CMP + ADP + H(+) [RHEA:24674]
  uridine + ATP = UMP + ADP + H(+) [RHEA:16825]
